Organism: Corynebacterium jeikeium K411. Proteins placed by automatic annotation (unreviewed entries).

Member: molybdopterin molybdotransferase (EC 2.10.1.1). Genes: moeA2 (jk1595, Q4JTT9), moeA1 (jk1524, Q4JU10)
  adenylyl-molybdopterin + molybdate = Mo-molybdopterin + AMP + H(+) [RHEA:35047]
Member: GTP 3',8-cyclase (EC 4.1.99.22). Genes: moaA (jk1598, Q4JTT6)
  GTP + AH2 + S-adenosyl-L-methionine = (8S)-3',8-cyclo-7,8-dihydroguanosine 5'-triphosphate + 5'-deoxyadenosine + L-methionine + A + H(+) [RHEA:49576]
Other members. Genes: moaC (jk1594, Q4JTU0), moaB (jk1529, Q4JU05)

Pathway: molybdopterin biosynthesis (cofactor biosynthesis) in Corynebacterium jeikeium K411.
